Regulon: C.cajan_36094 targets
Species: Cajanus cajan
Database: PlantRegMap
Method: promoter motif matches that lie in conserved elements or pass the FunTFBS conservation filter

Targets with a functional binding site (FunTFBS) (296):
C.cajan_00047, C.cajan_00051, C.cajan_00075, C.cajan_00174, C.cajan_00252, C.cajan_00305, C.cajan_00310, C.cajan_00654, C.cajan_00676, C.cajan_01022, C.cajan_01154, C.cajan_01536, C.cajan_01836, C.cajan_02497, C.cajan_02614, C.cajan_02635, C.cajan_02672, C.cajan_02678, C.cajan_02797, C.cajan_03597, C.cajan_03668, C.cajan_03710, C.cajan_03726, C.cajan_03857, C.cajan_03957,
C.cajan_03989, C.cajan_04016, C.cajan_04250, C.cajan_04315, C.cajan_04334, C.cajan_04428, C.cajan_04472, C.cajan_04509, C.cajan_04524, C.cajan_04729, C.cajan_05225, C.cajan_05256, C.cajan_05330, C.cajan_05621, C.cajan_05624, C.cajan_05681, C.cajan_06131, C.cajan_06192, C.cajan_06260, C.cajan_06276, C.cajan_06305, C.cajan_06364, C.cajan_06498, C.cajan_06568, C.cajan_06627,
C.cajan_06697, C.cajan_06816, C.cajan_06827, C.cajan_06885, C.cajan_06909, C.cajan_06965, C.cajan_07043, C.cajan_07216, C.cajan_07225, C.cajan_07360, C.cajan_07378, C.cajan_07410, C.cajan_07458, C.cajan_07474, C.cajan_07534, C.cajan_07573, C.cajan_07899, C.cajan_08162, C.cajan_08320, C.cajan_08576, C.cajan_08720, C.cajan_08820, C.cajan_08909, C.cajan_08951, C.cajan_08971,
C.cajan_09410, C.cajan_09780, C.cajan_09906, C.cajan_09969, C.cajan_09974, C.cajan_09983, C.cajan_10182, C.cajan_10368, C.cajan_10370, C.cajan_10654, C.cajan_10754, C.cajan_10813, C.cajan_10879, C.cajan_11026, C.cajan_11574, C.cajan_11762, C.cajan_11785, C.cajan_11838, C.cajan_12390, C.cajan_12495, C.cajan_12525, C.cajan_12790, C.cajan_12897, C.cajan_13103, C.cajan_13465,
C.cajan_13523, C.cajan_13600, C.cajan_13649, C.cajan_13937, C.cajan_13996, C.cajan_14006, C.cajan_14154, C.cajan_14286, C.cajan_14371, C.cajan_15079, C.cajan_15520, C.cajan_15582, C.cajan_15621, C.cajan_15954, C.cajan_16092, C.cajan_16238, C.cajan_16279, C.cajan_16389, C.cajan_16546, C.cajan_16749, C.cajan_16769, C.cajan_16815, C.cajan_16880, C.cajan_17041, C.cajan_17141,
C.cajan_17231, C.cajan_17247, C.cajan_17385, C.cajan_17652, C.cajan_17751, C.cajan_17778, C.cajan_17838, C.cajan_17854, C.cajan_17887, C.cajan_17935, C.cajan_17964, C.cajan_18084, C.cajan_18190, C.cajan_18215, C.cajan_18216, C.cajan_18247, C.cajan_18306, C.cajan_18429, C.cajan_18592, C.cajan_18625, C.cajan_18631, C.cajan_18667, C.cajan_18767, C.cajan_18850, C.cajan_18909,
C.cajan_19378, C.cajan_19482, C.cajan_19499, C.cajan_19828, C.cajan_19865, C.cajan_19883, C.cajan_19921, C.cajan_20097, C.cajan_20116, C.cajan_20258, C.cajan_20381, C.cajan_20508, C.cajan_20765, C.cajan_20790, C.cajan_21005, C.cajan_21223, C.cajan_21357, C.cajan_21375, C.cajan_21393, C.cajan_21434, C.cajan_21436, C.cajan_21472, C.cajan_21776, C.cajan_21824, C.cajan_21926,
C.cajan_22028, C.cajan_22406, C.cajan_22412, C.cajan_22817, C.cajan_22870, C.cajan_22899, C.cajan_22948, C.cajan_23266, C.cajan_23533, C.cajan_23877, C.cajan_23972, C.cajan_24021, C.cajan_24108, C.cajan_24194, C.cajan_24407, C.cajan_24555, C.cajan_24611, C.cajan_24902, C.cajan_25132, C.cajan_25211, C.cajan_25408, C.cajan_25445, C.cajan_25484, C.cajan_25511, C.cajan_25609,
C.cajan_25611, C.cajan_25697, C.cajan_25843, C.cajan_25848, C.cajan_25861, C.cajan_26000, C.cajan_26338, C.cajan_26439, C.cajan_26479, C.cajan_26828, C.cajan_26939, C.cajan_27027, C.cajan_27256, C.cajan_27312, C.cajan_27585, C.cajan_27692, C.cajan_28085, C.cajan_28221, C.cajan_28334, C.cajan_28343, C.cajan_28489, C.cajan_28871, C.cajan_29238, C.cajan_29273, C.cajan_29308,
C.cajan_29346, C.cajan_29395, C.cajan_29450, C.cajan_29643, C.cajan_29673, C.cajan_30034, C.cajan_30217, C.cajan_30742, C.cajan_30922, C.cajan_31076, C.cajan_31554, C.cajan_31623, C.cajan_31656, C.cajan_31685, C.cajan_32101, C.cajan_32118, C.cajan_32969, C.cajan_33012, C.cajan_33201, C.cajan_33424, C.cajan_33492, C.cajan_34064, C.cajan_34382, C.cajan_34565, C.cajan_34724,
C.cajan_34725, C.cajan_34838, C.cajan_34992, C.cajan_35124, C.cajan_35156, C.cajan_35201, C.cajan_35411, C.cajan_35523, C.cajan_35806, C.cajan_36280, C.cajan_36377, C.cajan_36575, C.cajan_36607, C.cajan_36955, C.cajan_37103, C.cajan_37346, C.cajan_37870, C.cajan_37913, C.cajan_38094, C.cajan_38108, C.cajan_38312, C.cajan_38336, C.cajan_38539, C.cajan_38750, C.cajan_39002,
C.cajan_39374, C.cajan_39851, C.cajan_39866, C.cajan_39982, C.cajan_40026, C.cajan_40785, C.cajan_40843, C.cajan_41045, C.cajan_41287, C.cajan_41365, C.cajan_41701, C.cajan_41841, C.cajan_42678, C.cajan_42763, C.cajan_43919, C.cajan_44560, C.cajan_45106, C.cajan_45968, C.cajan_46460, C.cajan_48189, C.cajan_48582

Targets with a motif in a conserved element (1150):
C.cajan_00063, C.cajan_00100, C.cajan_00152, C.cajan_00228, C.cajan_00231, C.cajan_00248, C.cajan_00257, C.cajan_00278, C.cajan_00314, C.cajan_00324, C.cajan_00326, C.cajan_00328, C.cajan_00367, C.cajan_00427, C.cajan_00430, C.cajan_00455, C.cajan_00518, C.cajan_00556, C.cajan_00558, C.cajan_00611, C.cajan_00646, C.cajan_00649, C.cajan_00690, C.cajan_00694, C.cajan_00733,
C.cajan_00742, C.cajan_00782, C.cajan_00793, C.cajan_00799, C.cajan_00878, C.cajan_00892, C.cajan_00928, C.cajan_00960, C.cajan_01004, C.cajan_01027, C.cajan_01177, C.cajan_01304, C.cajan_01327, C.cajan_01352, C.cajan_01354, C.cajan_01365, C.cajan_01428, C.cajan_01434, C.cajan_01451, C.cajan_01463, C.cajan_01485, C.cajan_01565, C.cajan_01715, C.cajan_01716, C.cajan_01738,
C.cajan_01760, C.cajan_01770, C.cajan_01787, C.cajan_01874, C.cajan_01917, C.cajan_01943, C.cajan_01991, C.cajan_02101, C.cajan_02237, C.cajan_02256, C.cajan_02329, C.cajan_02338, C.cajan_02431, C.cajan_02456, C.cajan_02480, C.cajan_02606, C.cajan_02616, C.cajan_02620, C.cajan_02661, C.cajan_02699, C.cajan_02701, C.cajan_02711, C.cajan_02745, C.cajan_02851, C.cajan_02868,
C.cajan_02903, C.cajan_02911, C.cajan_02919, C.cajan_02951, C.cajan_02958, C.cajan_02974, C.cajan_03019, C.cajan_03078, C.cajan_03105, C.cajan_03106, C.cajan_03113, C.cajan_03158, C.cajan_03179, C.cajan_03355, C.cajan_03367, C.cajan_03370, C.cajan_03393, C.cajan_03401, C.cajan_03447, C.cajan_03476, C.cajan_03504, C.cajan_03510, C.cajan_03521, C.cajan_03586, C.cajan_03622,
C.cajan_03641, C.cajan_03655, C.cajan_03705, C.cajan_03747, C.cajan_03752, C.cajan_03762, C.cajan_03836, C.cajan_03901, C.cajan_03931, C.cajan_03939, C.cajan_03940, C.cajan_03979, C.cajan_04005, C.cajan_04007, C.cajan_04019, C.cajan_04085, C.cajan_04121, C.cajan_04139, C.cajan_04141, C.cajan_04167, C.cajan_04207, C.cajan_04245, C.cajan_04270, C.cajan_04287, C.cajan_04289,
C.cajan_04324, C.cajan_04344, C.cajan_04349, C.cajan_04395, C.cajan_04432, C.cajan_04464, C.cajan_04486, C.cajan_04682, C.cajan_04706, C.cajan_04730, C.cajan_04755, C.cajan_04764, C.cajan_04769, C.cajan_04811, C.cajan_04832, C.cajan_04881, C.cajan_04901, C.cajan_04913, C.cajan_04918, C.cajan_04934, C.cajan_05071, C.cajan_05116, C.cajan_05197, C.cajan_05258, C.cajan_05313,
C.cajan_05315, C.cajan_05326, C.cajan_05335, C.cajan_05380, C.cajan_05407, C.cajan_05428, C.cajan_05465, C.cajan_05485, C.cajan_05541, C.cajan_05548, C.cajan_05555, C.cajan_05617, C.cajan_05643, C.cajan_05650, C.cajan_05668, C.cajan_05722, C.cajan_05768, C.cajan_05845, C.cajan_05892, C.cajan_05899, C.cajan_05905, C.cajan_05907, C.cajan_05910, C.cajan_05963, C.cajan_05964,
C.cajan_05985, C.cajan_05994, C.cajan_06015, C.cajan_06130, C.cajan_06134, C.cajan_06172, C.cajan_06187, C.cajan_06401, C.cajan_06464, C.cajan_06491, C.cajan_06509, C.cajan_06612, C.cajan_06643, C.cajan_06671, C.cajan_06690, C.cajan_06694, C.cajan_06713, C.cajan_06768, C.cajan_06793, C.cajan_06803, C.cajan_06826, C.cajan_06953, C.cajan_06998, C.cajan_07072, C.cajan_07192,
C.cajan_07193, C.cajan_07210, C.cajan_07218, C.cajan_07287, C.cajan_07301, C.cajan_07307, C.cajan_07389, C.cajan_07407, C.cajan_07419, C.cajan_07480, C.cajan_07492, C.cajan_07512, C.cajan_07586, C.cajan_07588, C.cajan_07605, C.cajan_07618, C.cajan_07620, C.cajan_07663, C.cajan_07667, C.cajan_07758, C.cajan_07781, C.cajan_07811, C.cajan_07820, C.cajan_07824, C.cajan_07826,
C.cajan_07835, C.cajan_07854, C.cajan_07858, C.cajan_07862, C.cajan_07879, C.cajan_07915, C.cajan_07931, C.cajan_07947, C.cajan_07949, C.cajan_07953, C.cajan_07988, C.cajan_08068, C.cajan_08102, C.cajan_08113, C.cajan_08139, C.cajan_08143, C.cajan_08153, C.cajan_08154, C.cajan_08166, C.cajan_08167, C.cajan_08177, C.cajan_08179, C.cajan_08181, C.cajan_08203, C.cajan_08259,
C.cajan_08262, C.cajan_08297, C.cajan_08299, C.cajan_08303, C.cajan_08319, C.cajan_08336, C.cajan_08346, C.cajan_08353, C.cajan_08369, C.cajan_08380, C.cajan_08452, C.cajan_08457, C.cajan_08479, C.cajan_08504, C.cajan_08508, C.cajan_08518, C.cajan_08615, C.cajan_08653, C.cajan_08661, C.cajan_08699, C.cajan_08718, C.cajan_08722, C.cajan_08725, C.cajan_08772, C.cajan_08831,
C.cajan_08943, C.cajan_08945, C.cajan_08998, C.cajan_09036, C.cajan_09088, C.cajan_09092, C.cajan_09093, C.cajan_09104, C.cajan_09145, C.cajan_09241, C.cajan_09246, C.cajan_09270, C.cajan_09299, C.cajan_09355, C.cajan_09372, C.cajan_09414, C.cajan_09416, C.cajan_09448, C.cajan_09450, C.cajan_09461, C.cajan_09462, C.cajan_09564, C.cajan_09618, C.cajan_09638, C.cajan_09648,
C.cajan_09719, C.cajan_09730, C.cajan_09738, C.cajan_09775, C.cajan_09789, C.cajan_09800, C.cajan_09827, C.cajan_09910, C.cajan_09914, C.cajan_10028, C.cajan_10049, C.cajan_10077, C.cajan_10080, C.cajan_10137, C.cajan_10142, C.cajan_10206, C.cajan_10296, C.cajan_10312, C.cajan_10350, C.cajan_10367, C.cajan_10469, C.cajan_10472, C.cajan_10487, C.cajan_10651, C.cajan_10709,
C.cajan_10713, C.cajan_10765, C.cajan_10782, C.cajan_10785, C.cajan_10793, C.cajan_10800, C.cajan_10805, C.cajan_10818, C.cajan_10869, C.cajan_10877, C.cajan_10902, C.cajan_10922, C.cajan_10948, C.cajan_10950, C.cajan_10976, C.cajan_10977, C.cajan_10985, C.cajan_11094, C.cajan_11102, C.cajan_11113, C.cajan_11270, C.cajan_11409, C.cajan_11441, C.cajan_11473, C.cajan_11542,
C.cajan_11588, C.cajan_11630, C.cajan_11644, C.cajan_11723, C.cajan_11730, C.cajan_11782, C.cajan_11805, C.cajan_11836, C.cajan_11850, C.cajan_11858, C.cajan_11911, C.cajan_11947, C.cajan_12043, C.cajan_12054, C.cajan_12062, C.cajan_12082, C.cajan_12103, C.cajan_12145, C.cajan_12178, C.cajan_12205, C.cajan_12247, C.cajan_12302, C.cajan_12306, C.cajan_12324, C.cajan_12328,
C.cajan_12349, C.cajan_12394, C.cajan_12440, C.cajan_12443, C.cajan_12468, C.cajan_12488, C.cajan_12546, C.cajan_12560, C.cajan_12575, C.cajan_12585, C.cajan_12636, C.cajan_12733, C.cajan_12744, C.cajan_12773, C.cajan_12799, C.cajan_12804, C.cajan_12825, C.cajan_12886, C.cajan_12888, C.cajan_12889, C.cajan_12898, C.cajan_12914, C.cajan_12925, C.cajan_12981, C.cajan_13000,
C.cajan_13024, C.cajan_13096, C.cajan_13114, C.cajan_13116, C.cajan_13133, C.cajan_13177, C.cajan_13220, C.cajan_13276, C.cajan_13426, C.cajan_13441, C.cajan_13551, C.cajan_13590, C.cajan_13612, C.cajan_13647, C.cajan_13760, C.cajan_13791, C.cajan_13798, C.cajan_13799, C.cajan_13807, C.cajan_13818, C.cajan_13831, C.cajan_13940, C.cajan_13947, C.cajan_14031, C.cajan_14038,
C.cajan_14065, C.cajan_14233, C.cajan_14257, C.cajan_14267, C.cajan_14452, C.cajan_14487, C.cajan_14588, C.cajan_14668, C.cajan_14869, C.cajan_14932, C.cajan_15130, C.cajan_15152, C.cajan_15180, C.cajan_15311, C.cajan_15350, C.cajan_15420, C.cajan_15434, C.cajan_15541, C.cajan_15564, C.cajan_15567, C.cajan_15580, C.cajan_15678, C.cajan_15693, C.cajan_15697, C.cajan_15702,
C.cajan_15706, C.cajan_15861, C.cajan_15873, C.cajan_15892, C.cajan_15921, C.cajan_15927, C.cajan_15985, C.cajan_15998, C.cajan_16049, C.cajan_16059, C.cajan_16084, C.cajan_16123, C.cajan_16127, C.cajan_16244, C.cajan_16383, C.cajan_16465, C.cajan_16467, C.cajan_16500, C.cajan_16563, C.cajan_16566, C.cajan_16568, C.cajan_16612, C.cajan_16640, C.cajan_16702, C.cajan_16729,
C.cajan_16740, C.cajan_16777, C.cajan_16801, C.cajan_16833, C.cajan_16977, C.cajan_17004, C.cajan_17017, C.cajan_17068, C.cajan_17106, C.cajan_17148, C.cajan_17162, C.cajan_17189, C.cajan_17192, C.cajan_17204, C.cajan_17239, C.cajan_17278, C.cajan_17290, C.cajan_17384, C.cajan_17426, C.cajan_17529, C.cajan_17582, C.cajan_17584, C.cajan_17608, C.cajan_17655, C.cajan_17673,
C.cajan_17780, C.cajan_17808, C.cajan_17842, C.cajan_17862, C.cajan_17894, C.cajan_17903, C.cajan_17917, C.cajan_17992, C.cajan_18008, C.cajan_18042, C.cajan_18140, C.cajan_18153, C.cajan_18202, C.cajan_18452, C.cajan_18461, C.cajan_18527, C.cajan_18576, C.cajan_18643, C.cajan_18649, C.cajan_18661, C.cajan_18686, C.cajan_18758, C.cajan_18851, C.cajan_18880, C.cajan_18886,
C.cajan_18920, C.cajan_18928, C.cajan_18993, C.cajan_19047, C.cajan_19063, C.cajan_19073, C.cajan_19117, C.cajan_19144, C.cajan_19148, C.cajan_19153, C.cajan_19164, C.cajan_19343, C.cajan_19368, C.cajan_19387, C.cajan_19388, C.cajan_19401, C.cajan_19428, C.cajan_19451, C.cajan_19455, C.cajan_19478, C.cajan_19497, C.cajan_19502, C.cajan_19509, C.cajan_19559, C.cajan_19562,
C.cajan_19574, C.cajan_19605, C.cajan_19684, C.cajan_19720, C.cajan_19743, C.cajan_19859, C.cajan_19892, C.cajan_19909, C.cajan_19938, C.cajan_19958, C.cajan_19968, C.cajan_19981, C.cajan_19989, C.cajan_19993, C.cajan_20001, C.cajan_20005, C.cajan_20103, C.cajan_20158, C.cajan_20205, C.cajan_20340, C.cajan_20353, C.cajan_20356, C.cajan_20380, C.cajan_20453, C.cajan_20463,
C.cajan_20465, C.cajan_20491, C.cajan_20513, C.cajan_20524, C.cajan_20570, C.cajan_20590, C.cajan_20601, C.cajan_20606, C.cajan_20607, C.cajan_20652, C.cajan_20654, C.cajan_20691, C.cajan_20739, C.cajan_20748, C.cajan_20789, C.cajan_20792, C.cajan_20820, C.cajan_20825, C.cajan_20837, C.cajan_20869, C.cajan_20919, C.cajan_20931, C.cajan_20966, C.cajan_21007, C.cajan_21012,
C.cajan_21014, C.cajan_21024, C.cajan_21036, C.cajan_21043, C.cajan_21045, C.cajan_21068, C.cajan_21108, C.cajan_21156, C.cajan_21164, C.cajan_21172, C.cajan_21202, C.cajan_21230, C.cajan_21279, C.cajan_21323, C.cajan_21355, C.cajan_21362, C.cajan_21368, C.cajan_21456, C.cajan_21519, C.cajan_21535, C.cajan_21547, C.cajan_21569, C.cajan_21570, C.cajan_21623, C.cajan_21642,
C.cajan_21643, C.cajan_21704, C.cajan_21707, C.cajan_21710, C.cajan_21718, C.cajan_21724, C.cajan_21744, C.cajan_21790, C.cajan_21858, C.cajan_21860, C.cajan_21922, C.cajan_21928, C.cajan_21929, C.cajan_21943, C.cajan_21977, C.cajan_22112, C.cajan_22148, C.cajan_22264, C.cajan_22402, C.cajan_22409, C.cajan_22439, C.cajan_22477, C.cajan_22488, C.cajan_22510, C.cajan_22522,
C.cajan_22535, C.cajan_22554, C.cajan_22589, C.cajan_22737, C.cajan_22766, C.cajan_22780, C.cajan_22788, C.cajan_22789, C.cajan_22833, C.cajan_22842, C.cajan_22915, C.cajan_22965, C.cajan_22976, C.cajan_23039, C.cajan_23044, C.cajan_23059, C.cajan_23087, C.cajan_23104, C.cajan_23112, C.cajan_23139, C.cajan_23144, C.cajan_23145, C.cajan_23146, C.cajan_23154, C.cajan_23174,
C.cajan_23231, C.cajan_23245, C.cajan_23256, C.cajan_23296, C.cajan_23307, C.cajan_23373, C.cajan_23420, C.cajan_23427, C.cajan_23447, C.cajan_23449, C.cajan_23486, C.cajan_23506, C.cajan_23587, C.cajan_23636, C.cajan_23651, C.cajan_23658, C.cajan_23661, C.cajan_23674, C.cajan_23857, C.cajan_23876, C.cajan_23879, C.cajan_23885, C.cajan_23930, C.cajan_23938, C.cajan_23940,
C.cajan_23975, C.cajan_24037, C.cajan_24062, C.cajan_24112, C.cajan_24168, C.cajan_24212, C.cajan_24309, C.cajan_24431, C.cajan_24475, C.cajan_24531, C.cajan_24542, C.cajan_24551, C.cajan_24622, C.cajan_24653, C.cajan_24666, C.cajan_24689, C.cajan_24718, C.cajan_24735, C.cajan_24769, C.cajan_24794, C.cajan_24880, C.cajan_24983, C.cajan_25021, C.cajan_25042, C.cajan_25146,
C.cajan_25148, C.cajan_25210, C.cajan_25242, C.cajan_25281, C.cajan_25347, C.cajan_25359, C.cajan_25426, C.cajan_25483, C.cajan_25488, C.cajan_25525, C.cajan_25527, C.cajan_25549, C.cajan_25564, C.cajan_25592, C.cajan_25622, C.cajan_25631, C.cajan_25634, C.cajan_25760, C.cajan_25793, C.cajan_25794, C.cajan_25851, C.cajan_25866, C.cajan_25902, C.cajan_25963, C.cajan_26016,
C.cajan_26096, C.cajan_26120, C.cajan_26134, C.cajan_26140, C.cajan_26145, C.cajan_26163, C.cajan_26191, C.cajan_26211, C.cajan_26216, C.cajan_26285, C.cajan_26347, C.cajan_26463, C.cajan_26556, C.cajan_26561, C.cajan_26574, C.cajan_26632, C.cajan_26753, C.cajan_26779, C.cajan_26842, C.cajan_26925, C.cajan_27057, C.cajan_27111, C.cajan_27116, C.cajan_27179, C.cajan_27190,
C.cajan_27251, C.cajan_27263, C.cajan_27448, C.cajan_27476, C.cajan_27606, C.cajan_27616, C.cajan_27632, C.cajan_27675, C.cajan_27700, C.cajan_27719, C.cajan_27767, C.cajan_27790, C.cajan_27795, C.cajan_27836, C.cajan_27902, C.cajan_27911, C.cajan_27913, C.cajan_27914, C.cajan_27927, C.cajan_27967, C.cajan_27988, C.cajan_28031, C.cajan_28082, C.cajan_28086, C.cajan_28125,
C.cajan_28146, C.cajan_28159, C.cajan_28174, C.cajan_28180, C.cajan_28196, C.cajan_28450, C.cajan_28474, C.cajan_28478, C.cajan_28534, C.cajan_28600, C.cajan_28605, C.cajan_28635, C.cajan_28731, C.cajan_28780, C.cajan_28790, C.cajan_28809, C.cajan_29012, C.cajan_29016, C.cajan_29037, C.cajan_29113, C.cajan_29146, C.cajan_29150, C.cajan_29175, C.cajan_29180, C.cajan_29204,
C.cajan_29270, C.cajan_29356, C.cajan_29414, C.cajan_29417, C.cajan_29420, C.cajan_29453, C.cajan_29488, C.cajan_29496, C.cajan_29542, C.cajan_29561, C.cajan_29701, C.cajan_29738, C.cajan_29773, C.cajan_29784, C.cajan_29793, C.cajan_29794, C.cajan_29809, C.cajan_29855, C.cajan_29864, C.cajan_29906, C.cajan_29912, C.cajan_29948, C.cajan_29973, C.cajan_30005, C.cajan_30080,
C.cajan_30157, C.cajan_30163, C.cajan_30174, C.cajan_30187, C.cajan_30226, C.cajan_30261, C.cajan_30415, C.cajan_30418, C.cajan_30420, C.cajan_30484, C.cajan_30614, C.cajan_30639, C.cajan_30683, C.cajan_30701, C.cajan_30709, C.cajan_30785, C.cajan_30812, C.cajan_30818, C.cajan_30927, C.cajan_30984, C.cajan_31010, C.cajan_31041, C.cajan_31049, C.cajan_31075, C.cajan_31078,
C.cajan_31137, C.cajan_31228, C.cajan_31247, C.cajan_31252, C.cajan_31348, C.cajan_31366, C.cajan_31367, C.cajan_31383, C.cajan_31404, C.cajan_31440, C.cajan_31492, C.cajan_31558, C.cajan_31616, C.cajan_31778, C.cajan_31781, C.cajan_31815, C.cajan_31828, C.cajan_31832, C.cajan_31878, C.cajan_31921, C.cajan_31946, C.cajan_31955, C.cajan_31990, C.cajan_32089, C.cajan_32097,
C.cajan_32123, C.cajan_32130, C.cajan_32168, C.cajan_32206, C.cajan_32246, C.cajan_32264, C.cajan_32302, C.cajan_32307, C.cajan_32356, C.cajan_32358, C.cajan_32479, C.cajan_32501, C.cajan_32511, C.cajan_32518, C.cajan_32581, C.cajan_32590, C.cajan_32608, C.cajan_32745, C.cajan_32771, C.cajan_32840, C.cajan_32876, C.cajan_32902, C.cajan_32942, C.cajan_32961, C.cajan_32963,
C.cajan_33045, C.cajan_33056, C.cajan_33141, C.cajan_33202, C.cajan_33245, C.cajan_33260, C.cajan_33324, C.cajan_33325, C.cajan_33408, C.cajan_33491, C.cajan_33540, C.cajan_33578, C.cajan_33590, C.cajan_33626, C.cajan_33788, C.cajan_33933, C.cajan_34018, C.cajan_34023, C.cajan_34070, C.cajan_34102, C.cajan_34153, C.cajan_34194, C.cajan_34199, C.cajan_34208, C.cajan_34215,
C.cajan_34284, C.cajan_34344, C.cajan_34346, C.cajan_34347, C.cajan_34370, C.cajan_34383, C.cajan_34421, C.cajan_34531, C.cajan_34554, C.cajan_34658, C.cajan_34659, C.cajan_34704, C.cajan_34849, C.cajan_34911, C.cajan_34918, C.cajan_35064, C.cajan_35108, C.cajan_35112, C.cajan_35231, C.cajan_35240, C.cajan_35274, C.cajan_35302, C.cajan_35356, C.cajan_35459, C.cajan_35461,
C.cajan_35547, C.cajan_35548, C.cajan_35550, C.cajan_35667, C.cajan_35697, C.cajan_35724, C.cajan_35742, C.cajan_35847, C.cajan_35881, C.cajan_35972, C.cajan_36039, C.cajan_36043, C.cajan_36111, C.cajan_36182, C.cajan_36184, C.cajan_36191, C.cajan_36198, C.cajan_36226, C.cajan_36319, C.cajan_36351, C.cajan_36375, C.cajan_36380, C.cajan_36386, C.cajan_36409, C.cajan_36413,
C.cajan_36424, C.cajan_36494, C.cajan_36593, C.cajan_36649, C.cajan_36656, C.cajan_36759, C.cajan_36771, C.cajan_36777, C.cajan_36831, C.cajan_36842, C.cajan_37007, C.cajan_37132, C.cajan_37170, C.cajan_37258, C.cajan_37308, C.cajan_37320, C.cajan_37347, C.cajan_37387, C.cajan_37466, C.cajan_37470, C.cajan_37489, C.cajan_37519, C.cajan_37575, C.cajan_37663, C.cajan_37703,
C.cajan_37709, C.cajan_37725, C.cajan_37776, C.cajan_37847, C.cajan_37858, C.cajan_37909, C.cajan_37962, C.cajan_37965, C.cajan_37971, C.cajan_38027, C.cajan_38029, C.cajan_38030, C.cajan_38043, C.cajan_38124, C.cajan_38188, C.cajan_38201, C.cajan_38211, C.cajan_38213, C.cajan_38321, C.cajan_38403, C.cajan_38423, C.cajan_38537, C.cajan_38604, C.cajan_38693, C.cajan_38698,
C.cajan_38865, C.cajan_38998, C.cajan_39008, C.cajan_39023, C.cajan_39047, C.cajan_39049, C.cajan_39149, C.cajan_39150, C.cajan_39156, C.cajan_39165, C.cajan_39186, C.cajan_39337, C.cajan_39338, C.cajan_39349, C.cajan_39447, C.cajan_39557, C.cajan_39626, C.cajan_39712, C.cajan_39719, C.cajan_39723, C.cajan_39732, C.cajan_39855, C.cajan_39955, C.cajan_39984, C.cajan_39996,
C.cajan_40019, C.cajan_40047, C.cajan_40068, C.cajan_40451, C.cajan_40631, C.cajan_40685, C.cajan_40897, C.cajan_40909, C.cajan_40974, C.cajan_41047, C.cajan_41100, C.cajan_41106, C.cajan_41107, C.cajan_41160, C.cajan_41188, C.cajan_41269, C.cajan_41427, C.cajan_41449, C.cajan_41466, C.cajan_41571, C.cajan_41602, C.cajan_41624, C.cajan_41694, C.cajan_41718, C.cajan_41794,
C.cajan_41798, C.cajan_41891, C.cajan_41932, C.cajan_41998, C.cajan_42057, C.cajan_42090, C.cajan_42135, C.cajan_42169, C.cajan_42320, C.cajan_42353, C.cajan_42378, C.cajan_42441, C.cajan_42562, C.cajan_42665, C.cajan_42713, C.cajan_42747, C.cajan_43031, C.cajan_43097, C.cajan_43235, C.cajan_43265, C.cajan_43610, C.cajan_43640, C.cajan_43701, C.cajan_43894, C.cajan_43932,
C.cajan_43951, C.cajan_44036, C.cajan_44325, C.cajan_44384, C.cajan_44418, C.cajan_44802, C.cajan_45002, C.cajan_45211, C.cajan_45241, C.cajan_45459, C.cajan_45642, C.cajan_45700, C.cajan_45955, C.cajan_46100, C.cajan_46126, C.cajan_46251, C.cajan_46260, C.cajan_46523, C.cajan_46630, C.cajan_46699, C.cajan_47370, C.cajan_47490, C.cajan_47691, C.cajan_48222, C.cajan_48553
